Organism: Nocardiopsis alborubida. Proteins placed by automatic annotation (unreviewed entries).

Sub-pathway: 7,8-dihydroneopterin triphosphate from GTP
Step 1 of 1: GTP cyclohydrolase I (EC 3.5.4.16). Genes: folE (HGB44_25510, A0A7X6MG71)
  GTP + H2O = 7,8-dihydroneopterin 3'-triphosphate + formate + H(+) [RHEA:17473]

Pathway: 7,8-dihydroneopterin triphosphate biosynthesis (cofactor biosynthesis) in Nocardiopsis alborubida.
